Amino acid metabolism > degradation > arginine > arginase
Ananas comosus, MapMan bin assignment (PLAZA 5.0)

Identifier: 4.2.1.1
Parent bin: Amino acid metabolism > degradation > arginine

Genes assigned to this bin (1):
- LOC109707909 (arginase 1, mitochondrial)
